Hydrogen sulfide biosynthesis in Streptosporangium album

Class: Sulfur metabolism. Proteins placed by automatic annotation (unreviewed entries).

Sub-pathway: sulfite from sulfate
Step 1 of 3: sulfate adenylyltransferase (EC 2.7.7.4). Genes: cysN (FHR32_001934, A0A7W7RT04)
  sulfate + ATP + H(+) = adenosine 5'-phosphosulfate + diphosphate [RHEA:18133]
Step 2 of 3: adenylyl-sulfate kinase (EC 2.7.1.25). Genes: cysC (FHR32_001920, A0A7W7RT17)
  adenosine 5'-phosphosulfate + ATP = 3'-phosphoadenylyl sulfate + ADP + H(+) [RHEA:24152]
